Organism: Durio zibethinus
Source: MapMan bin assignment (PLAZA 5.0)

Genes assigned to this bin (2):
- Duzib093G1273
- Duzib128G1152

MapMan bin: Coenzyme metabolism > chlorophyll metabolism > chlorophyll biosynthesis > Mg-protoporphyrin IX monomethylester cyclase complex > catalytic component CRD1
Identifier: 7.13.1.3.1
Parent bin: Coenzyme metabolism > chlorophyll metabolism > chlorophyll biosynthesis > Mg-protoporphyrin IX monomethylester cyclase complex
